Pyruvate fermentation in Microbacterium ulmi

Class: Fermentation. Proteins placed by automatic annotation (unreviewed entries).

Sub-pathway: formate from pyruvate
Step 1 of 1: formate C-acetyltransferase (EC 2.3.1.54). Genes: pflB (HLA99_16175, A0A7Y2Q2F3)
  formate + acetyl-CoA = pyruvate + CoA [RHEA:11844]
